Isopentenyl diphosphate biosynthesis via DXP pathway in Burkholderia gladioli BSR3

Class: Isoprenoid biosynthesis. Proteins placed by automatic annotation (unreviewed entries).

Sub-pathway: isopentenyl diphosphate from 1-deoxy-D-xylulose 5-phosphate
Step 1 of 6: 1-deoxy-D-xylulose-5-phosphate reductoisomerase (EC 1.1.1.267). Genes: dxr (bgla_1g25620, F2LFL6)
  2-C-methyl-D-erythritol 4-phosphate + NADP(+) = 1-deoxy-D-xylulose 5-phosphate + NADPH + H(+) [RHEA:13717]
Step 2 of 6: 2-C-methyl-D-erythritol 4-phosphate cytidylyltransferase (EC 2.7.7.60). Genes: ispD (bgla_1g24140, F2LEM4)
  2-C-methyl-D-erythritol 4-phosphate + CTP + H(+) = 4-CDP-2-C-methyl-D-erythritol + diphosphate [RHEA:13429]
Step 3 of 6: 4-(cytidine 5'-diphospho)-2-C-methyl-D-erythritol kinase (EC 2.7.1.148). Genes: ispE (bgla_1g34970, F2LD13)
  4-CDP-2-C-methyl-D-erythritol + ATP = 4-CDP-2-C-methyl-D-erythritol 2-phosphate + ADP + H(+) [RHEA:18437]
Step 4 of 6: 2-C-methyl-D-erythritol 2,4-cyclodiphosphate synthase (EC 4.6.1.12). Genes: ispF (bgla_1g24130, F2LEM3)
  4-CDP-2-C-methyl-D-erythritol 2-phosphate = 2-C-methyl-D-erythritol 2,4-cyclic diphosphate + CMP [RHEA:23864]
Step 5 of 6: (E)-4-hydroxy-3-methylbut-2-enyl-diphosphate synthase (flavodoxin) (EC 1.17.7.3). Genes: ispG (bgla_1g22890, F2LCN5)
  (2E)-4-hydroxy-3-methylbut-2-enyl diphosphate + oxidized [flavodoxin] + H2O + 2 H(+) = 2-C-methyl-D-erythritol 2,4-cyclic diphosphate + reduced [flavodoxin] [RHEA:43604]
Step 6 of 6: 4-hydroxy-3-methylbut-2-enyl diphosphate reductase (EC 1.17.7.4). Genes: ispH (bgla_1g32020, F2LGR6)
  isopentenyl diphosphate + 2 oxidized [2Fe-2S]-[ferredoxin] + H2O = (2E)-4-hydroxy-3-methylbut-2-enyl diphosphate + 2 reduced [2Fe-2S]-[ferredoxin] + 2 H(+) [RHEA:24488]
  dimethylallyl diphosphate + 2 oxidized [2Fe-2S]-[ferredoxin] + H2O = (2E)-4-hydroxy-3-methylbut-2-enyl diphosphate + 2 reduced [2Fe-2S]-[ferredoxin] + 2 H(+) [RHEA:24825]
Step 6 of 6: 4-hydroxy-3-methylbut-2-enyl diphosphate reductase (EC 1.17.7.4). Genes: ispH (bgla_2g29080, F2LR77)
  dimethylallyl diphosphate + 2 oxidized [2Fe-2S]-[ferredoxin] + H2O = (2E)-4-hydroxy-3-methylbut-2-enyl diphosphate + 2 reduced [2Fe-2S]-[ferredoxin] + 2 H(+) [RHEA:24825]
  isopentenyl diphosphate + 2 oxidized [2Fe-2S]-[ferredoxin] + H2O = (2E)-4-hydroxy-3-methylbut-2-enyl diphosphate + 2 reduced [2Fe-2S]-[ferredoxin] + 2 H(+) [RHEA:24488]
